Molybdopterin biosynthesis in Bowdeniella nasicola

Class: Cofactor biosynthesis. Proteins placed by automatic annotation (unreviewed entries).

Member: molybdopterin molybdotransferase (EC 2.10.1.1). Genes: SAMN02910418_02170 (A0A1H4D766), SAMN02910418_02340 (A0A1H4DST0), BSZ39_02455 (A0A1Q5Q4K7), BSZ39_01095 (A0A1Q5Q5G5)
  adenylyl-molybdopterin + molybdate = Mo-molybdopterin + AMP + H(+) [RHEA:35047]
Member: GTP 3',8-cyclase (EC 4.1.99.22). Genes: moaA (SAMN02910418_02164, A0A1H4D6N9), moaA (BSZ39_01115, A0A1Q5Q5P8)
  GTP + AH2 + S-adenosyl-L-methionine = (8S)-3',8-cyclo-7,8-dihydroguanosine 5'-triphosphate + 5'-deoxyadenosine + L-methionine + A + H(+) [RHEA:49576]
Member: cyclic pyranopterin monophosphate synthase (EC 4.6.1.17). Genes: SAMN02910418_02171 (A0A1H4D793), BSZ39_01090 (A0A1Q5Q5A4)
  (8S)-3',8-cyclo-7,8-dihydroguanosine 5'-triphosphate = cyclic pyranopterin phosphate + diphosphate [RHEA:49580]
Other members. Genes: SAMN02910418_02175 (A0A1H4D857), BSZ39_01065 (A0A1Q5Q5U7)
